Pathway: Arginine and proline metabolism - Bartonella krasnovii OE 1-1
KEGG pathway barn00330
Organism: Bartonella krasnovii OE 1-1 (Prokaryotes > Bacteria > Alphaproteobacteria > Bartonella)
The steps and any description are KEGG's general ones. This genome's genes are matched to them by orthology.
Class: Metabolism > Amino acid metabolism

Proline biosynthesis, glutamate => proline (module M00015, complete in this genome)
Step 1: L-Glutamate => L-Glutamyl 5-phosphate. ATP + L-Glutamate <=> ADP + L-Glutamyl 5-phosphate (R00239, EC 2.7.2.11). Catalysed by glutamate 5-kinase: D1092_00255.
Step 2: L-Glutamyl 5-phosphate => L-Glutamate 5-semialdehyde. L-Glutamate 5-semialdehyde + Orthophosphate + NADP+ <=> L-Glutamyl 5-phosphate + NADPH + H+ (R03313, EC 1.2.1.41). Catalysed by glutamate-5-semialdehyde dehydrogenase: D1092_00260.
Step 3: L-Glutamate 5-semialdehyde <=> (S)-1-Pyrroline-5-carboxylate. L-Glutamate 5-semialdehyde <=> (S)-1-Pyrroline-5-carboxylate + H2O (R03314). Non-enzymatic.
Step 4: (S)-1-Pyrroline-5-carboxylate <=> L-Proline. L-Proline + NADP+ <=> (S)-1-Pyrroline-5-carboxylate + NADPH + H+ (R01251, EC 1.5.1.2). Catalysed by pyrroline-5-carboxylate reductase: D1092_06530.

Further reactions
N4-Acetylaminobutanal => 4-Acetamidobutanoate. N4-Acetylaminobutanal + NAD+ + H2O <=> 4-Acetamidobutanoate + NADH + H+ (R05050, EC 1.2.1.3). Catalysed by aldehyde dehydrogenase (NAD+): D1092_00915.
gamma-L-Glutamylputrescine => gamma-Glutamyl-gamma-aminobutyraldehyde. gamma-L-Glutamylputrescine + H2O + Oxygen <=> gamma-Glutamyl-gamma-aminobutyraldehyde + Ammonia + Hydrogen peroxide (R07415, EC 1.4.3.-). Catalysed by gamma-glutamylputrescine oxidase: D1092_01055.
(S)-1-Pyrroline-5-carboxylate <=> L-Proline. L-Proline + NAD+ <=> (S)-1-Pyrroline-5-carboxylate + NADH + H+ (R01248, EC 1.5.1.2). Catalysed by pyrroline-5-carboxylate reductase: D1092_06530.
L-Ornithine => Putrescine. L-Ornithine <=> Putrescine + CO2 (R00670, EC 4.1.1.17). Catalysed by ornithine decarboxylase: D1092_06205.
4-Aminobutyraldehyde => 4-Aminobutanoate. 4-Aminobutyraldehyde + NADP+ + H2O <=> 4-Aminobutanoate + NADPH + H+ (R01986, EC 1.2.1.3). Catalysed by aldehyde dehydrogenase (NAD+): D1092_00915.
4-Aminobutyraldehyde => 4-Aminobutanoate. 4-Aminobutyraldehyde + NAD+ + H2O <=> 4-Aminobutanoate + NADH + H+ (R02549, EC 1.2.1.3). Catalysed by aldehyde dehydrogenase (NAD+): D1092_00915.
Carboxyspermidine => Spermidine. Carboxyspermidine <=> Spermidine + CO2 (R09081, EC 4.1.1.96). Catalysed by carboxynorspermidine decarboxylase: D1092_08585.
Creatinine <=> Creatine. Creatinine + H2O <=> Creatine (R01884, EC 3.5.2.10). Catalysed by creatinine amidohydrolase: D1092_06325.
L-1-Pyrroline-3-hydroxy-5-carboxylate => Hydroxyproline. Hydroxyproline + NAD+ <=> L-1-Pyrroline-3-hydroxy-5-carboxylate + NADH + H+ (R03291, EC 1.5.1.2). Catalysed by pyrroline-5-carboxylate reductase: D1092_06530.
L-1-Pyrroline-3-hydroxy-5-carboxylate => Hydroxyproline. Hydroxyproline + NADP+ <=> L-1-Pyrroline-3-hydroxy-5-carboxylate + NADPH + H+ (R03293, EC 1.5.1.2). Catalysed by pyrroline-5-carboxylate reductase: D1092_06530.
L-erythro-4-Hydroxyglutamate => (4R)-4-Hydroxy-2-oxoglutarate. L-erythro-4-Hydroxyglutamate + 2-Oxoglutarate <=> (4R)-4-Hydroxy-2-oxoglutarate + L-Glutamate (R05052, EC 2.6.1.1). Catalysed by aspartate aminotransferase: D1092_01850.
Carboxynorspermidine => Norspermidine. Carboxynorspermidine <=> Norspermidine + CO2 (R09082, EC 4.1.1.96). Catalysed by carboxynorspermidine decarboxylase: D1092_08585.

Modules complete in this genome
Proline biosynthesis, glutamate => proline (M00015)
